Organism: Pontimonas salivibrio. Proteins placed by automatic annotation (unreviewed entries).

Member: 3-deoxy-8-phosphooctulonate synthase (EC 2.5.1.55). Genes: kdsA (C3B54_11160, A0A2L2BNC3)
  D-arabinose 5-phosphate + phosphoenolpyruvate + H2O = 3-deoxy-alpha-D-manno-2-octulosonate-8-phosphate + phosphate [RHEA:14053]

Pathway: lipopolysaccharide biosynthesis (bacterial outer membrane biogenesis) in Pontimonas salivibrio.
